Amino acid metabolism > biosynthesis > glutamate family > histidine > ATP phosphoribosyl transferase
Malus domestica, MapMan bin assignment (PLAZA 5.0)

Identifier: 4.1.1.2.2
Parent bin: Amino acid metabolism > biosynthesis > glutamate family > histidine

Genes assigned to this bin (2):
- MD05G1010900
- MD10G1009700
